# Glyoxylate and dicarboxylate metabolism - Gloeobacter kilaueensis
KEGG pathway glj00630
Organism: Gloeobacter kilaueensis (Prokaryotes > Bacteria > Cyanobacteriota > Gloeobacter)
Projected from a reference pathway through KEGG orthologs, so not all of it need apply to this organism.
Class: Metabolism > Carbohydrate metabolism

[Reactions]
  D-Ribulose 1,5-bisphosphate => 2-Phosphoglycolate + 3-Phospho-D-glycerate. D-Ribulose 1,5-bisphosphate + Oxygen <=> 3-Phospho-D-glycerate + 2-Phosphoglycolate (R03140, EC 4.1.1.39). Catalysed by ribulose-bisphosphate carboxylase large chain: rbcL (GKIL_0669); ribulose-bisphosphate carboxylase small chain: rbcS (GKIL_0667).
  Glycolate + Oxygen <=> Glyoxylate + Hydrogen peroxide (R00475, EC 1.1.3.15). Catalysed by glycolate dehydrogenase FAD-linked subunit: glcD (GKIL_1376); glycolate dehydrogenase FAD-binding subunit: glcE (GKIL_0132); glycolate dehydrogenase iron-sulfur subunit: glcF (GKIL_0133).
  Glycine => L-Serine. 5,10-Methylenetetrahydrofolate + Glycine + H2O <=> Tetrahydrofolate + L-Serine (R00945, EC 2.1.2.1). Catalysed by glycine hydroxymethyltransferase: glyA (GKIL_3464).
  D-Glycerate => 3-Phospho-D-glycerate. ATP + D-Glycerate <=> ADP + 3-Phospho-D-glycerate (R01514, EC 2.7.1.31). Catalysed by D-glycerate 3-kinase: GKIL_1784.
  Glycine => Ammonia. Glycine + Tetrahydrofolate + NAD+ <=> 5,10-Methylenetetrahydrofolate + Ammonia + CO2 + NADH + H+ (R01221, EC 1.4.1.27). Catalysed by glycine cleavage system P protein (glycine dehydrogenase): gcvP (GKIL_0046); dihydrolipoyl dehydrogenase: lpd (GKIL_2775); glycine cleavage system T protein (aminomethyltransferase): gcvT (GKIL_0531); glycine cleavage system H protein: gcvH (GKIL_0530).
  Acetyl-CoA + Oxaloacetate <=> Citrate. Citrate + CoA <=> Acetyl-CoA + H2O + Oxaloacetate (R00351, EC 2.3.3.1, 2.3.3.5). Catalysed by citrate synthase: gltA (GKIL_1636).
  Formate <=> CO2. Formate + NAD+ <=> H+ + CO2 + NADH (R00519, EC 1.17.1.9). Catalysed by formate dehydrogenase major subunit: GKIL_4037.
  Oxalate => Oxalyl-CoA. ATP + Oxalate + CoA <=> AMP + Diphosphate + Oxalyl-CoA (R01558, EC 6.2.1.8). Catalysed by oxalate---CoA ligase: GKIL_0184.
  Glycolate => Glyoxylate. Glycolate + Acceptor <=> Glyoxylate + Reduced acceptor (R00476, EC 1.1.99.14). Catalysed by glycolate dehydrogenase FAD-linked subunit: glcD; glycolate dehydrogenase FAD-binding subunit: glcE; glycolate dehydrogenase iron-sulfur subunit: glcF.
  L-Glutamate => L-Glutamine. ATP + L-Glutamate + Ammonia <=> ADP + Orthophosphate + L-Glutamine (R00253, EC 6.3.1.2). Catalysed by glutamine synthetase: glnA (GKIL_1451).
  L-Glutamine + 2-Oxoglutarate => L-Glutamate. 2 L-Glutamate + 2 Oxidized ferredoxin <=> L-Glutamine + 2-Oxoglutarate + 2 Reduced ferredoxin + 2 H+ (R00021, EC 1.4.7.1). Catalysed by glutamate synthase (ferredoxin): gltS (GKIL_0118).
  Acetate => Acetyl-CoA. ATP + Acetate + CoA <=> AMP + Diphosphate + Acetyl-CoA (R00235, EC 6.2.1.1). Catalysed by acetyl-CoA synthetase: acs (GKIL_3129).
  4-Hydroxy-2-oxoglutarate <=> Pyruvate + Glyoxylate (R00470, EC 4.1.3.42). Catalysed by 2-dehydro-3-deoxyphosphogluconate aldolase / (4S)-4-hydroxy-2-oxoglutarate aldolase: eda (GKIL_0956).
  N-Formylderivatives => Formate. 10-Formyltetrahydrofolate + H2O <=> Formate + Tetrahydrofolate (R00944, EC 3.5.1.10). Catalysed by formyltetrahydrofolate deformylase: purU (GKIL_2417).

[Compounds on the reference map, across all species]
Oxygen; CO2; Ammonia; Pyruvate; Acetyl-CoA; L-Glutamate; 2-Oxoglutarate; Hydrogen peroxide; Acetate; Oxaloacetate; Glycine; Succinate; Glyoxylate; L-Aspartate; Formate; L-Glutamine; L-Serine; Succinyl-CoA; Propanoyl-CoA; Glycerone phosphate; Butanoyl-CoA; (S)-Malate; Citrate; Glycolate; Hydroxypyruvate; 3-Phospho-D-glycerate; Oxalate; D-Glycerate; Glycolaldehyde; Isocitrate; Oxalyl-CoA; Acetoacetyl-CoA; cis-Aconitate; meso-Tartaric acid; 2-Phospho-D-glycerate; (S)-Methylmalonyl-CoA; Formyl-CoA; Crotonoyl-CoA; Pentanoyl-CoA; (R,R)-Tartaric acid; Dihydroxyfumarate; 2-Phosphoglycolate; 4-Hydroxy-2-oxoglutarate; 2-Hydroxy-3-oxopropanoate; D-Ribulose 1,5-bisphosphate; (R)-Methylmalonyl-CoA; Ethylene glycol; Mesaconate; 3-Ethylmalate; 3-Oxalomalate; 3-Propylmalate; Formyl phosphate; 2-Hydroxy-3-oxoadipate; 2-Hydroxy-3-oxosuccinate; trans-2,3-Epoxysuccinate; (R)-3-Hydroxybutanoyl-CoA; L-threo-3-Methylaspartate; L-Malyl-CoA; Iminoaspartate; L-erythro-3-Methylmalyl-CoA; 2-Methylfumaryl-CoA; N-Formylderivatives; (2S)-Ethylmalonyl-CoA; (2S)-Methylsuccinyl-CoA; D-erythro-3-Hydroxyaspartate; (2R)-Ethylmalonyl-CoA; D-Ribulose 1-phosphate

[Modules complete in this genome]
  Glycine cleavage system (M00621)

[Related pathways]
  Glycolysis / Gluconeogenesis; Citrate cycle (TCA cycle); Pentose phosphate pathway; Fatty acid degradation; Purine metabolism; Alanine, aspartate and glutamate metabolism; Glycine, serine and threonine metabolism; Cysteine and methionine metabolism; Pyruvate metabolism; Carbon fixation by Calvin cycle; Vitamin B6 metabolism; Nitrogen metabolism
